Organism: Saccharomyces cerevisiae S288C

Components:
KEX1 (Pheromone-processing carboxypeptidase KEX1, UniProt P09620)
VAN1 (Mannan polymerase I complex VAN1 subunit, UniProt P23642)
GDA1 (Guanosine-diphosphatase, UniProt P32621)
YHL017W (Uncharacterized membrane protein YHL071W, UniProt P38745)
EPS1 (ER-retained PMA1-suppressing protein 1, UniProt P40557)
CDC1 (Cell division control protein 1, UniProt P40986)

Evidence: machine learning method evidence used in automatic assertion (ECO:0008004)

Complex: Predicted complex CDC1-EPS1-GDA1-KEX1 and others
Complex Portal accession: CPX-27913